Cytoskeleton organisation > microfilament network > actin polymerisation > actin capping protein heterodimer > component beta
Allium sativum, MapMan bin assignment (PLAZA 5.0)

Identifier: 20.2.2.7.2
Parent bin: Cytoskeleton organisation > microfilament network > actin polymerisation > actin capping protein heterodimer

Genes assigned to this bin (2):
- Asa1G04402
- Asa1G04406
